Menaquinone biosynthesis in Psychrobacter arcticus 273-4

Class: Quinol/quinone metabolism. Proteins placed by automatic annotation (unreviewed entries).

Sub-pathway: menaquinol from 1,4-dihydroxy-2-naphthoate
Step 2 of 2: demethylmenaquinone methyltransferase (EC 2.1.1.163); 2-methoxy-6-polyprenyl-1,4-benzoquinol methylase (EC 2.1.1.201). Genes: ubiE (Psyc_0713, Q4FTT6)
  a 2-demethylmenaquinol + S-adenosyl-L-methionine = a menaquinol + S-adenosyl-L-homocysteine + H(+) [RHEA:42640]
  a 2-methoxy-6-(all-trans-polyprenyl)benzene-1,4-diol + S-adenosyl-L-methionine = a 5-methoxy-2-methyl-3-(all-trans-polyprenyl)benzene-1,4-diol + S-adenosyl-L-homocysteine + H(+) [RHEA:28286]
